GDP-alpha-D-mannose biosynthesis in Lachancea thermotolerans CBS 6340

Class: Nucleotide-sugar biosynthesis. Proteins placed by automatic annotation (unreviewed entries).

Sub-pathway: alpha-D-mannose 1-phosphate from D-fructose 6-phosphate
Step 1 of 2: mannose-6-phosphate isomerase (EC 5.3.1.8). Genes: KLTH0F13134g (C5DJ34)
  D-mannose 6-phosphate = D-fructose 6-phosphate [RHEA:12356]
Step 2 of 2: phosphomannomutase (EC 5.4.2.8). Genes: KLTH0G19140g (C5DNR1)
  alpha-D-mannose 1-phosphate = D-mannose 6-phosphate [RHEA:11140]

Sub-pathway: GDP-alpha-D-mannose from alpha-D-mannose 1-phosphate (GTP route)
Step 1 of 1: mannose-1-phosphate guanylyltransferase (EC 2.7.7.13). Genes: KLTH0D13948g (C5DFC2)
  alpha-D-mannose 1-phosphate + GTP + H(+) = GDP-alpha-D-mannose + diphosphate [RHEA:15229]
